Organism: Medicago truncatula
Source: MapMan bin assignment (PLAZA 5.0)

Genes assigned to this bin (16):
Medtr3g088955 Medtr7g107690 Medtr7g107710 Medtr8g432640 Medtr5g033260 Medtr4g051642 Medtr1g069275 Medtr1g011630 Medtr7g099330 Medtr7g099160 Medtr6g086870 Medtr3g109520 Medtr3g088945 Medtr1g046230 Medtr3g088925 Medtr1g008380

MapMan bin: Phytohormone action > auxin > biosynthesis > indole-3-pyruvic acid (IPyA) pathway > flavin-dependent monooxygenase (YUCCA)
Identifier: 11.2.1.1.2
Parent bin: Phytohormone action > auxin > biosynthesis > indole-3-pyruvic acid (IPyA) pathway
